# Cell wall organisation > lignin > monolignol glycosylation and deglycosylation > coniferin beta-glucosidase

Organism: Brassica rapa
Source: MapMan bin assignment (PLAZA 5.0)

Genes assigned to this bin (3):
- BraA01t01252Z
- BraA03t14369Z
- BraA03t14370Z

Identifier: 21.6.3.2
Parent bin: Cell wall organisation > lignin > monolignol glycosylation and deglycosylation
